Organism: Malus domestica
Source: PlantRegMap
Method: promoter scan with the factor's binding motif, no further support

Genes with the motif in their promoter (521):
MDP0000044410, MDP0000083035, MDP0000084203, MDP0000094595, MDP0000097759, MDP0000119204, MDP0000120962, MDP0000121580, MDP0000122783, MDP0000123083, MDP0000124599, MDP0000124661, MDP0000124716, MDP0000125313, MDP0000125388, MDP0000125687, MDP0000125975, MDP0000128089, MDP0000128497, MDP0000128950, MDP0000129131, MDP0000129333, MDP0000129664, MDP0000131012, MDP0000131674,
MDP0000133307, MDP0000133788, MDP0000135392, MDP0000135694, MDP0000136076, MDP0000136227, MDP0000137053, MDP0000138902, MDP0000140225, MDP0000140568, MDP0000140595, MDP0000141308, MDP0000142085, MDP0000142348, MDP0000142724, MDP0000143860, MDP0000144591, MDP0000144921, MDP0000146221, MDP0000146424, MDP0000146662, MDP0000146816, MDP0000147312, MDP0000148067, MDP0000148215,
MDP0000148399, MDP0000148887, MDP0000149560, MDP0000150450, MDP0000151128, MDP0000151957, MDP0000152269, MDP0000152368, MDP0000152387, MDP0000153229, MDP0000153839, MDP0000154513, MDP0000155620, MDP0000155983, MDP0000156136, MDP0000156866, MDP0000158387, MDP0000158877, MDP0000160020, MDP0000160026, MDP0000160053, MDP0000160311, MDP0000161177, MDP0000161375, MDP0000162425,
MDP0000162466, MDP0000162582, MDP0000162692, MDP0000163105, MDP0000163144, MDP0000163419, MDP0000164504, MDP0000165104, MDP0000166138, MDP0000166922, MDP0000167808, MDP0000168599, MDP0000169719, MDP0000169820, MDP0000170450, MDP0000170859, MDP0000171169, MDP0000171684, MDP0000171693, MDP0000175309, MDP0000175354, MDP0000176782, MDP0000176966, MDP0000177070, MDP0000177804,
MDP0000179206, MDP0000180090, MDP0000180322, MDP0000181026, MDP0000182589, MDP0000182886, MDP0000184746, MDP0000185525, MDP0000186563, MDP0000187703, MDP0000187837, MDP0000188391, MDP0000189484, MDP0000190530, MDP0000190889, MDP0000191093, MDP0000191398, MDP0000191667, MDP0000192492, MDP0000193028, MDP0000193549, MDP0000194070, MDP0000194587, MDP0000195162, MDP0000195579,
MDP0000196258, MDP0000197951, MDP0000198104, MDP0000199273, MDP0000199630, MDP0000199737, MDP0000199738, MDP0000199896, MDP0000200847, MDP0000202583, MDP0000203499, MDP0000206348, MDP0000206705, MDP0000206773, MDP0000207714, MDP0000208337, MDP0000208713, MDP0000210166, MDP0000210422, MDP0000210434, MDP0000212063, MDP0000212091, MDP0000212151, MDP0000212160, MDP0000212896,
MDP0000213066, MDP0000213264, MDP0000213521, MDP0000213813, MDP0000214093, MDP0000215023, MDP0000215362, MDP0000215788, MDP0000215948, MDP0000216167, MDP0000218191, MDP0000218426, MDP0000218797, MDP0000219568, MDP0000220873, MDP0000221530, MDP0000223807, MDP0000225406, MDP0000225882, MDP0000228065, MDP0000229027, MDP0000229645, MDP0000230332, MDP0000230601, MDP0000231519,
MDP0000234295, MDP0000237378, MDP0000238557, MDP0000239305, MDP0000239642, MDP0000240557, MDP0000240953, MDP0000241162, MDP0000241266, MDP0000241761, MDP0000243685, MDP0000243737, MDP0000243738, MDP0000244087, MDP0000247378, MDP0000247533, MDP0000247997, MDP0000248170, MDP0000248991, MDP0000249209, MDP0000250330, MDP0000250456, MDP0000250666, MDP0000250667, MDP0000251426,
MDP0000252465, MDP0000252913, MDP0000253215, MDP0000254260, MDP0000254312, MDP0000254402, MDP0000255229, MDP0000255258, MDP0000255400, MDP0000255663, MDP0000255932, MDP0000258269, MDP0000258566, MDP0000259167, MDP0000259250, MDP0000259495, MDP0000259633, MDP0000261115, MDP0000261143, MDP0000261921, MDP0000262390, MDP0000263022, MDP0000264961, MDP0000265505, MDP0000266354,
MDP0000267033, MDP0000268967, MDP0000269370, MDP0000269836, MDP0000269941, MDP0000271554, MDP0000272435, MDP0000272515, MDP0000273201, MDP0000274002, MDP0000274016, MDP0000274601, MDP0000274977, MDP0000275000, MDP0000275383, MDP0000275811, MDP0000276247, MDP0000276369, MDP0000276664, MDP0000276932, MDP0000277383, MDP0000278972, MDP0000279127, MDP0000280170, MDP0000281231,
MDP0000281828, MDP0000282003, MDP0000282600, MDP0000282658, MDP0000283613, MDP0000283614, MDP0000285237, MDP0000285240, MDP0000286340, MDP0000288369, MDP0000288641, MDP0000288646, MDP0000290560, MDP0000290951, MDP0000292136, MDP0000292896, MDP0000292949, MDP0000293049, MDP0000294334, MDP0000294564, MDP0000295185, MDP0000295443, MDP0000295671, MDP0000295897, MDP0000296280,
MDP0000297780, MDP0000297898, MDP0000298548, MDP0000299024, MDP0000299082, MDP0000300314, MDP0000302513, MDP0000303408, MDP0000305210, MDP0000305651, MDP0000305732, MDP0000306151, MDP0000306452, MDP0000306801, MDP0000306976, MDP0000307243, MDP0000307414, MDP0000308203, MDP0000308262, MDP0000308578, MDP0000309356, MDP0000310442, MDP0000310835, MDP0000311134, MDP0000311319,
MDP0000311327, MDP0000311885, MDP0000312158, MDP0000312778, MDP0000313203, MDP0000313394, MDP0000313787, MDP0000313820, MDP0000314058, MDP0000315085, MDP0000316658, MDP0000316698, MDP0000318610, MDP0000318657, MDP0000319120, MDP0000319829, MDP0000319883, MDP0000320140, MDP0000321479, MDP0000321492, MDP0000321879, MDP0000321880, MDP0000332194, MDP0000333063, MDP0000339583,
MDP0000339652, MDP0000339757, MDP0000340502, MDP0000342033, MDP0000343353, MDP0000343648, MDP0000347839, MDP0000348468, MDP0000349199, MDP0000349578, MDP0000349781, MDP0000350179, MDP0000350936, MDP0000351107, MDP0000351892, MDP0000352395, MDP0000358638, MDP0000359543, MDP0000359849, MDP0000360691, MDP0000361622, MDP0000364449, MDP0000365875, MDP0000382588, MDP0000383777,
MDP0000385305, MDP0000385436, MDP0000390645, MDP0000396030, MDP0000402540, MDP0000404660, MDP0000412419, MDP0000415407, MDP0000417791, MDP0000417792, MDP0000419013, MDP0000423544, MDP0000423597, MDP0000427354, MDP0000429508, MDP0000435842, MDP0000440002, MDP0000441376, MDP0000441695, MDP0000453514, MDP0000460294, MDP0000462139, MDP0000466668, MDP0000468038, MDP0000470693,
MDP0000472176, MDP0000479863, MDP0000482156, MDP0000488472, MDP0000489995, MDP0000491578, MDP0000493374, MDP0000498419, MDP0000499091, MDP0000500940, MDP0000502378, MDP0000515096, MDP0000515144, MDP0000519909, MDP0000521965, MDP0000522009, MDP0000523942, MDP0000529287, MDP0000533548, MDP0000539956, MDP0000541906, MDP0000542055, MDP0000547249, MDP0000549002, MDP0000550069,
MDP0000555585, MDP0000560630, MDP0000562504, MDP0000562585, MDP0000565880, MDP0000566255, MDP0000567896, MDP0000574728, MDP0000574942, MDP0000580411, MDP0000583574, MDP0000586314, MDP0000586877, MDP0000587064, MDP0000592847, MDP0000593278, MDP0000593523, MDP0000595230, MDP0000595416, MDP0000599317, MDP0000600123, MDP0000601809, MDP0000606407, MDP0000607144, MDP0000609820,
MDP0000612864, MDP0000614064, MDP0000614934, MDP0000616804, MDP0000620990, MDP0000625772, MDP0000627058, MDP0000628295, MDP0000637472, MDP0000641646, MDP0000642923, MDP0000643284, MDP0000644476, MDP0000652004, MDP0000653472, MDP0000656330, MDP0000662299, MDP0000665262, MDP0000668608, MDP0000668703, MDP0000668704, MDP0000669032, MDP0000677008, MDP0000679200, MDP0000679839,
MDP0000683043, MDP0000683899, MDP0000685776, MDP0000687864, MDP0000688348, MDP0000704835, MDP0000705672, MDP0000711891, MDP0000718544, MDP0000719271, MDP0000722300, MDP0000728989, MDP0000734223, MDP0000738991, MDP0000745503, MDP0000749043, MDP0000754099, MDP0000754732, MDP0000765528, MDP0000770103, MDP0000772731, MDP0000773021, MDP0000775051, MDP0000783528, MDP0000783676,
MDP0000787537, MDP0000790788, MDP0000804970, MDP0000807553, MDP0000811981, MDP0000812077, MDP0000816071, MDP0000816443, MDP0000832104, MDP0000834172, MDP0000834339, MDP0000836141, MDP0000836370, MDP0000836781, MDP0000837006, MDP0000844342, MDP0000847091, MDP0000849519, MDP0000850178, MDP0000855903, MDP0000865703, MDP0000869347, MDP0000876477, MDP0000877136, MDP0000888053,
MDP0000907713, MDP0000908645, MDP0000909535, MDP0000911336, MDP0000912512, MDP0000913089, MDP0000913920, MDP0000917574, MDP0000920394, MDP0000920400, MDP0000926697, MDP0000928338, MDP0000933387, MDP0000933477, MDP0000934357, MDP0000940828, MDP0000940837, MDP0000940910, MDP0000941354, MDP0000945091, MDP0000945491

Regulon: MDP0000190889 targets
